AGORA2 Clostridium pasteurianum BC1: genome-scale metabolic model of Clostridium pasteurianum BC1 (version 2.01)
AGORA2 reconstructs the metabolism of human-associated microbes: drafts from KBase/ModelSEED refined with the DEMETER pipeline (Heinken et al. 2023, PMID 36658342).

The model has 1244 reactions, 1125 metabolites and 930 genes. Metabolites by compartment: cytosol 987, extracellular space 138.

Subsystems (reactions, genes):
- Glycerophospholipid metabolism: 183, 27
- Exchange/demand reaction: 150, 129
- Transport, extracellular: 145, 158
- Fatty acid synthesis: 91, 15
- Nucleotide interconversion: 52, 33
- Cell wall biosynthesis: 49, 23
- Glycolysis/gluconeogenesis: 28, 38
- Valine, leucine, and isoleucine metabolism: 26, 23
- Vitamin B12 metabolism: 25, 12
- Pyruvate metabolism: 21, 37
- Folate metabolism: 21, 18
- Methionine and cysteine metabolism: 21, 30
- Peptide metabolism: 18, 3
- Ubiquinone and other terpenoid-quinone biosynthesis: 18, 6
- Glycine, serine, alanine, and threonine metabolism: 16, 25
- NAD metabolism: 16, 13
- Reactions with no subsystem: 16, 28
- Pyrimidine catabolism: 16, 11
- Starch and sucrose metabolism: 16, 19
- Pentose phosphate pathway: 16, 30
- Arginine and proline metabolism: 15, 22
- Terpenoid backbone biosynthesis: 14, 8
- Butanoate metabolism: 12, 10
- Fructose and mannose metabolism: 12, 12
- Pentose and glucuronate interconversions: 11, 12
- Purine synthesis: 11, 10
- Histidine metabolism: 11, 14
- Phenylalanine metabolism: 11, 13
- Glyoxylate and dicarboxylate metabolism: 11, 10
- Purine catabolism: 10, 13
- Citric acid cycle: 10, 10
- CoA synthesis: 10, 10
- Vitamin B2 metabolism: 10, 9
- Aminosugar metabolism: 10, 12
- Tryptophan metabolism: 9, 11
- Pyrimidine synthesis: 9, 19
- Fatty acid oxidation: 8, 7
- Lysine metabolism: 8, 9
- Alanine and aspartate metabolism: 8, 14
- Thiamine metabolism: 8, 13
- Urea cycle: 7, 8
- Galactose metabolism: 7, 13
- Glutamate metabolism: 6, 8
- Drug metabolism: 5, 5
- Biotin metabolism: 5, 8
- Heme synthesis: 5, 5
- Plant polysaccharide degradation: 5, 10
- Vitamin B6 metabolism: 4, 6
- Propanoate metabolism: 4, 12
- Beta-alanine metabolism: 4, 3
- Nucleotide salvage pathway: 4, 5
- Sulfur metabolism: 4, 8
- Cholesterol metabolism: 4, 6
- Lipopolysaccharide biosynthesis: 3, 5
- Tyrosine metabolism: 3, 10
- ROS detoxification: 3, 5
- Glutathione metabolism: 2, 3
- Others: 2, 2
- Nucleotide sugar metabolism: 2, 4
- tRNA Charging: 2, 2
- Benzoate degradation: 1, 2
- Methane metabolism: 1, 1
- Tetrahydrobiopterin metabolism: 1, 1
- Miscellaneous: 1, 1
- Biosynthesis of siderophore group nonribosomal peptides: 1, 3
- Inositol phosphate metabolism: 1, 1
- Nitrogen metabolism: 1, 13
- Oxidative phosphorylation: 1, 1
- Selenoamino acid metabolism: 1, 1
- Bile acid synthesis: 1, 0
- Unassigned: 1, 1